Vesicle trafficking > ER export trafficking > vesicle tethering
Sorghum bicolor, MapMan bin assignment (PLAZA 5.0)

Identifier: 22.1.3
Parent bin: Vesicle trafficking > ER export trafficking
Child terms with annotated genes: Vesicle trafficking > ER export trafficking > vesicle tethering > TRAPP-I tethering complex (8)

Vesicle trafficking > ER export trafficking > vesicle tethering > TRAPP-I tethering complex (8):
- LOC8084957 (trafficking protein particle complex subunit 2)
- LOC8056756 (trafficking protein particle complex subunit 1)
- LOC8071356 (trafficking protein particle complex subunit 5)
- LOC8068795 (trafficking protein particle complex subunit 4)
- LOC8082565 (trafficking protein particle complex subunit 3)
- LOC8059682 (trafficking protein particle complex subunit 2)
- LOC8058958 (trafficking protein particle complex subunit 5)
- LOC8155310 (trafficking protein particle complex subunit 6B)
